Gluconeogenesis in Hydrogenophilus thermoluteolus TH-1

Genome GCF_003574215.1 (Other_Proteobacteria); 3 of 6 orthologous groups present.

- PpsA, Phosphoenolpyruvate synthase/pyruvate phosphate dikinase (COG0574; EC 2.7.9.1;EC 2.7.9.2): HPTL_RS07115 (WP_119335362.1, 787 aa)
- Fbp, Fructose-1,6-bisphosphatase (COG0158; EC 3.1.3.11): HPTL_RS01575 (WP_119334403.1, 336 aa), HPTL_RS04295 (WP_119334873.1, 359 aa)
- SuhB, Archaeal fructose-1,6-bisphosphatase (COG0483; EC 3.1.3.11): HPTL_RS05420 (WP_119336097.1, 267 aa)
Not found in this genome: PckA (COG1866), PckG (COG1274), FbpC (COG3855)
